A KEGG organism pathway
Organism: Kalymmatonema gypsitolerans (Prokaryotes > Bacteria > Cyanobacteriota > Kalymmatonema)
Derived from the reference map by orthology, which does not show that the pathway is active here.
Only part of this genome's gene assignments is listed here.

Reactions
  Chorismate => Anthranilate. Chorismate + L-Glutamine <=> Anthranilate + Pyruvate + L-Glutamate (R00986, EC 4.1.3.27). Catalysed by anthranilate synthase component I: NIES4073_46320; anthranilate synthase component II: NIES4073_54730.

This pathway is Phenazine biosynthesis - Kalymmatonema gypsitolerans.
KEGG pathway scys00405
Class: Metabolism > Biosynthesis of other secondary metabolites
